Acinetobacter baumannii TG22182

Carbohydrate-active enzymes of this genome, by CAZy family (locus or protein name [GenBank protein]).
Taxonomy ID: 470
Lineage: cellular organisms; Bacteria; Pseudomonadati; Pseudomonadota; Gammaproteobacteria; Moraxellales; Moraxellaceae; Acinetobacter; Acinetobacter calcoaceticus/baumannii complex
Glycoside Hydrolases (GH) in 21 proteins; GlycosylTransferases (GT) in 24 proteins; Carbohydrate Esterases (CE) in 4 proteins; Carbohydrate-Binding Modules (CBM) in 5 proteins

GH3 (1): EA674_016500 (NagZ) [QCO83783.1]
GH23 (7): EA674_004930 [QCO81686.1]; EA674_002340 [QCO81229.1]; EA674_019675 [QCO84554.1]; EA674_019570 [QCO84534.1]; EA674_004060 [QCO81525.1]; EA674_018230 [QCO84095.1]; EA674_004040 [QCO81522.1]
GH23+CBM50+CBM50+CBM50+CBM50+CBM50+CBM50+CBM50+CBM50 (1): EA674_013315 [QCO83219.1]
GH25 (1): EA674_018185 [QCO84086.1]
GH103 (2): EA674_019130 [QCO84252.1]; EA674_006260 (MltB) [QCO81931.1]
GH108 (6): EA674_008000 [QCO82253.1]; EA674_006060 [QCO81894.1]; EA674_004985 [QCO81697.1]; EA674_012820 [QCO83133.1]; EA674_013440 [QCO83242.1]; EA674_012755 (fragment) [QCO83122.1]
GHnc (2): EA674_004510 (MltG) [QCO81610.1]; EA674_006255 [QCO81930.1]
GT2 (9): EA674_004220 [QCO81554.1]; EA674_018840 [QCO84202.1]; EA674_002750 [QCO81297.1]; EA674_007065 (PgaC) [QCO82077.1]; EA674_006720 [QCO82012.1]; EA674_016400 [QCO83765.1]; EA674_005055 [QCO81710.1]; EA674_014280 (PgaC) [QCO83400.1]; EA674_018850 [QCO84204.1]
GT4 (4): EA674_016810 [QCO83841.1]; EA674_016490 [QCO84447.1]; EA674_002755 [QCO81298.1]; EA674_018830 [QCO84200.1]
GT19 (1): EA674_010380 [QCO82684.1]
GT20 (1): EA674_015105 (fragment) [QCO84425.1]
GT25 (1): EA674_002765 [QCO81300.1]
GT28 (1): EA674_000735 (MurG) [QCO80942.1]
GT30 (1): EA674_000855 [QCO80966.1]
GT51 (3): EA674_014030 (MtgA) [QCO83355.1]; EA674_006445 (MrcB) [QCO81963.1]; EA674_001475 (PonA) [QCO81074.1]
GT119 (2): EA674_006265 (RodA) [QCO81932.1]; EA674_017735 (FtsW) [QCO84003.1]
GT129 (1): EA674_018845 [QCO84203.1]
CE4 (2): EA674_007060 (PgaB) [QCO82076.1]; EA674_000665 (PuuE) [QCO80929.1]
CE4+GH153 (1): EA674_014285 (PgaB) [QCO83401.1]
CE11 (1): EA674_000765 [QCO80948.1]
CBM50 (4): EA674_018300 [QCO84104.1]; EA674_000595 [QCO80916.1]; EA674_015020 (LysM) [QCO83526.1]; EA674_005340 [QCO81765.1]